# Pyrimidine metabolism - Acidihalobacter ferrooxydans
KEGG pathway afy00240
Organism: Acidihalobacter ferrooxydans (Prokaryotes > Bacteria > other Gammaproteobacteria > Acidihalobacter)
The steps and any description are KEGG's general ones. This genome's genes are matched to them by orthology.
Class: Metabolism > Nucleotide metabolism

## Pyrimidine degradation, uracil => beta-alanine, thymine => 3-aminoisobutanoate (module M00046, complete in this genome)
(1) Uracil <=> 5,6-Dihydrouracil. 5,6-Dihydrouracil + NAD+ <=> Uracil + NADH + H+ (R00977, EC 1.3.1.1). Catalysed by dihydropyrimidine dehydrogenase (NAD+) subunit PreT: BW247_07390; dihydropyrimidine dehydrogenase (NAD+) subunit PreA: BW247_07385.
(2) 5,6-Dihydrouracil <=> 3-Ureidopropionate. 5,6-Dihydrouracil + H2O <=> 3-Ureidopropionate (R02269, EC 3.5.2.2). Catalysed by dihydropyrimidinase: BW247_07380, BW247_12340.
(3) 3-Ureidopropionate => beta-Alanine. 3-Ureidopropionate + H2O <=> beta-Alanine + CO2 + Ammonia (R00905, EC 3.5.1.6). Catalysed by beta-ureidopropionase: BW247_07395; beta-ureidopropionase / N-carbamoyl-L-amino-acid hydrolase: BW247_12315.
(4) New starting compound: Thymine <=> (R)-5,6-Dihydrothymine. (R)-5,6-Dihydrothymine + NAD+ <=> Thymine + NADH + H+ (R11026, EC 1.3.1.1). Catalysed by dihydropyrimidine dehydrogenase (NAD+) subunit PreT: BW247_07390; dihydropyrimidine dehydrogenase (NAD+) subunit PreA: BW247_07385.
(5) (R)-5,6-Dihydrothymine <=> (R)-3-Ureidoisobutyrate. (R)-5,6-Dihydrothymine + H2O <=> (R)-3-Ureidoisobutyrate (R03055, EC 3.5.2.2). Catalysed by dihydropyrimidinase: BW247_07380, BW247_12340.
(6) (R)-3-Ureidoisobutyrate => (R)-3-Amino-2-methylpropanoate. (R)-3-Ureidoisobutyrate + H2O <=> (R)-3-Amino-2-methylpropanoate + CO2 + Ammonia (R04666, EC 3.5.1.6). Catalysed by beta-ureidopropionase: BW247_07395; beta-ureidopropionase / N-carbamoyl-L-amino-acid hydrolase: BW247_12315.

## Pyrimidine deoxyribonucleotide biosynthesis, UDP => dTTP (module M00938, complete in this genome)
(1) UDP => dUDP. dUDP + Thioredoxin disulfide + H2O <=> Thioredoxin + UDP (R02018, EC 1.17.4.1). Catalysed by ribonucleoside-diphosphate reductase alpha chain: BW247_12665; ribonucleoside-diphosphate reductase beta chain: BW247_05435, BW247_12670.
(2) dUDP <=> dUTP. ATP + dUDP <=> ADP + dUTP (R02331, EC 2.7.4.6). Catalysed by nucleoside-diphosphate kinase: BW247_08145.
(3) dUTP => dUMP. dUTP + H2O <=> dUMP + Diphosphate (R02100, EC 3.6.1.23). Catalysed by dUTP diphosphatase: BW247_12920.
(4) dUMP => dTMP. dUMP + 5,10-Methylenetetrahydrofolate <=> Dihydrofolate + dTMP (R02101, EC 2.1.1.45). Catalysed by thymidylate synthase: BW247_11840.
(5) dTMP => dTDP. ATP + dTMP <=> ADP + dTDP (R02094, EC 2.7.4.9). Catalysed by dTMP kinase: BW247_11560.
(6) dTDP <=> dTTP. ATP + dTDP <=> ADP + dTTP (R02093, EC 2.7.4.6). Catalysed by nucleoside-diphosphate kinase: BW247_08145.

## Pyrimidine ribonucleotide biosynthesis, UMP => UDP/UTP,CDP/CTP (module M00052, complete in this genome)
(1) UMP <=> UDP. ATP + UMP <=> ADP + UDP (R00158, EC 2.7.4.22). Catalysed by uridylate kinase: BW247_09145.
(2) UDP <=> UTP. ATP + UDP <=> ADP + UTP (R00156, EC 2.7.4.6). Catalysed by nucleoside-diphosphate kinase: BW247_08145.
(3) UTP => CTP. ATP + UTP + Ammonia <=> ADP + Orthophosphate + CTP (R00571, EC 6.3.4.2). Catalysed by CTP synthase: pyrG (BW247_09505). Alternatively: ATP + UTP + L-Glutamine + H2O <=> ADP + Orthophosphate + CTP + L-Glutamate (R00573, EC 6.3.4.2). Catalysed by CTP synthase: pyrG.
(4) CTP <=> CDP. ATP + CDP <=> ADP + CTP (R00570, EC 2.7.4.6). Catalysed by nucleoside-diphosphate kinase: BW247_08145.

## Deoxyribonucleotide biosynthesis, ADP/GDP/CDP/UDP => dATP/dGTP/dCTP/dUTP (module M00053, complete in this genome)
(1) ADP => dADP. dADP + Thioredoxin disulfide + H2O <=> Thioredoxin + ADP (R02017, EC 1.17.4.1). Catalysed by ribonucleoside-diphosphate reductase alpha chain: BW247_12665; ribonucleoside-diphosphate reductase beta chain: BW247_05435, BW247_12670.
(2) dADP => dATP. ATP + dADP <=> ADP + dATP (R01137, EC 2.7.4.6). Catalysed by nucleoside-diphosphate kinase: BW247_08145.
(3) New starting compound: GDP => dGDP. dGDP + Thioredoxin disulfide + H2O <=> GDP + Thioredoxin (R02019, EC 1.17.4.1). Catalysed by ribonucleoside-diphosphate reductase alpha chain: BW247_12665; ribonucleoside-diphosphate reductase beta chain: BW247_05435, BW247_12670.
(4) dGDP => dGTP. ATP + dGDP <=> ADP + dGTP (R01857, EC 2.7.4.6). Catalysed by nucleoside-diphosphate kinase: BW247_08145.
(5) New starting compound: CDP => dCDP. dCDP + Thioredoxin disulfide + H2O <=> Thioredoxin + CDP (R02024, EC 1.17.4.1). Catalysed by ribonucleoside-diphosphate reductase alpha chain: BW247_12665; ribonucleoside-diphosphate reductase beta chain: BW247_05435, BW247_12670.
(6) dCDP <=> dCTP. ATP + dCDP <=> ADP + dCTP (R02326, EC 2.7.4.6). Catalysed by nucleoside-diphosphate kinase: BW247_08145.
(7) New starting compound: UDP => dUDP. Reaction R02018 (BW247_12665, BW247_05435, BW247_12670), as in step 1 of module M00938.
(8) dUDP <=> dUTP. Reaction R02331 (BW247_08145), as in step 2 of module M00938.

## De novo pyrimidine biosynthesis, glutamine (+ PRPP) => UMP (module M00051, partly present)
(1) L-Glutamine => Carbamoyl phosphate. 2 ATP + L-Glutamine + HCO3- + H2O <=> 2 ADP + Orthophosphate + L-Glutamate + Carbamoyl phosphate (R00575, EC 6.3.5.5). Catalysed by carbamoyl-phosphate synthase large subunit: carB (BW247_12890); carbamoyl-phosphate synthase small subunit: BW247_12895.
(2) Carbamoyl phosphate => N-Carbamoyl-L-aspartate. Carbamoyl phosphate + L-Aspartate <=> Orthophosphate + N-Carbamoyl-L-aspartate (R01397, EC 2.1.3.2). Catalysed by aspartate carbamoyltransferase catalytic subunit: BW247_01720.
(3) N-Carbamoyl-L-aspartate <=> (S)-Dihydroorotate. (S)-Dihydroorotate + H2O <=> N-Carbamoyl-L-aspartate (R01993, EC 3.5.2.3). Catalysed by dihydroorotase: BW247_01715, BW247_06900.
(4) (S)-Dihydroorotate <=> Orotate. (S)-Dihydroorotate + NAD+ <=> Orotate + H+ + NADH (R01869, EC 1.3.1.14). Catalysed by dihydroorotate dehydrogenase electron transfer subunit: BW247_01710; dihydroorotate dehydrogenase (NAD+) catalytic subunit: BW247_00090.
(5) Orotate + 5-Phospho-alpha-D-ribose 1-diphosphate <=> Orotidine 5'-phosphate. Orotidine 5'-phosphate + Diphosphate <=> Orotate + 5-Phospho-alpha-D-ribose 1-diphosphate (R01870, EC 2.4.2.10). Catalysed by orotate phosphoribosyltransferase: BW247_11735.
(6) Orotidine 5'-phosphate => UMP. Orotidine 5'-phosphate <=> UMP + CO2 (R00965, EC 4.1.1.23). Catalysed by orotidine-5'-phosphate decarboxylase: BW247_01220.

## Further reactions
Uracil => UMP. UMP + Diphosphate <=> Uracil + 5-Phospho-alpha-D-ribose 1-diphosphate (R00966, EC 2.4.2.9). Catalysed by uracil phosphoribosyltransferase: BW247_11090; pyrimidine operon attenuation protein / uracil phosphoribosyltransferase: BW247_01725.
UMP => Uridine. UMP + H2O <=> Uridine + Orthophosphate (R00963, EC 3.1.3.5). Catalysed by 5'/3'-nucleotidase: BW247_10375.
dUMP => dUDP. ATP + dUMP <=> ADP + dUDP (R02098, EC 2.7.4.9). Catalysed by dTMP kinase: BW247_11560.
dUMP => Deoxyuridine. dUMP + H2O <=> Deoxyuridine + Orthophosphate (R02102, EC 3.1.3.5, 3.1.3.89). Catalysed by 5'/3'-nucleotidase: BW247_10375; 5'-nucleotidase: BW247_04890.
dTMP => Thymidine. dTMP + H2O <=> Thymidine + Orthophosphate (R01569, EC 3.1.3.5, 3.1.3.89). Catalysed by 5'/3'-nucleotidase: BW247_10375; 5'-nucleotidase: BW247_04890.
dTTP => dTMP. dTTP + H2O <=> dTMP + Diphosphate (R11323, EC 3.6.1.-). Catalysed by nucleoside triphosphate pyrophosphatase: BW247_11255.
UTP => UMP. UTP + H2O <=> UMP + Diphosphate (R00662, EC 3.6.1.-). Catalysed by nucleoside triphosphate pyrophosphatase: BW247_11255.
CTP => CMP. CTP + H2O <=> CMP + Diphosphate (R00515, EC 3.6.1.-). Catalysed by nucleoside triphosphate pyrophosphatase: BW247_11255.
Cytosine => Uracil. Cytosine + H2O <=> Uracil + Ammonia (R00974, EC 3.5.4.1). Catalysed by cytosine/creatinine deaminase: BW247_07530.
CMP => Cytidine. CMP + H2O <=> Cytidine + Orthophosphate (R00511, EC 3.1.3.5). Catalysed by 5'/3'-nucleotidase: BW247_10375.
CMP <=> CDP. ATP + CMP <=> ADP + CDP (R00512, EC 2.7.4.25). Catalysed by CMP/dCMP kinase: BW247_06650.
dCMP => Deoxycytidine. dCMP + H2O <=> Deoxycytidine + Orthophosphate (R01664, EC 3.1.3.5, 3.1.3.89). Catalysed by 5'/3'-nucleotidase: BW247_10375; 5'-nucleotidase: BW247_04890.
dCMP <=> dCDP. ATP + dCMP <=> ADP + dCDP (R01665, EC 2.7.4.25). Catalysed by CMP/dCMP kinase: BW247_06650.
2'-Deoxy-5-hydroxymethylcytidine-5'-diphosphate => 2'-Deoxy-5-hydroxymethylcytidine-5'-triphosphate. 2'-Deoxy-5-hydroxymethylcytidine-5'-diphosphate + ATP <=> 2'-Deoxy-5-hydroxymethylcytidine-5'-triphosphate + ADP (R00139, EC 2.7.4.6). Catalysed by nucleoside-diphosphate kinase: BW247_08145.
dCTP => dUTP. dCTP + H2O <=> dUTP + Ammonia (R02325, EC 3.5.4.13). Catalysed by dCTP deaminase: BW247_13540.
5-Methylcytosine => Thymine. 5-Methylcytosine + H2O <=> Thymine + Ammonia (R01411, EC 3.5.4.1). Catalysed by cytosine/creatinine deaminase: BW247_07530.
3'-UMP => Uridine. 3'-UMP + H2O <=> Uridine + Orthophosphate (R01877, EC 3.1.3.6). Catalysed by 5'/3'-nucleotidase: BW247_10375.
3'-CMP => Cytidine. 3'-CMP + H2O <=> Cytidine + Orthophosphate (R02370, EC 3.1.3.6). Catalysed by 5'/3'-nucleotidase: BW247_10375.

## Modules complete in this genome
Pyrimidine degradation, uracil => beta-alanine, thymine => 3-aminoisobutanoate (M00046)
Pyrimidine ribonucleotide biosynthesis, UMP => UDP/UTP,CDP/CTP (M00052)
Deoxyribonucleotide biosynthesis, ADP/GDP/CDP/UDP => dATP/dGTP/dCTP/dUTP (M00053)
Pyrimidine deoxyribonucleotide biosynthesis, UDP => dTTP (M00938)
